L-homocysteine biosynthesis in Nitrospirillum iridis

Class: Amino-acid biosynthesis. Proteins placed by automatic annotation (unreviewed entries).

Sub-pathway: L-homocysteine from S-adenosyl-L-homocysteine
Step 1 of 1: adenosylhomocysteinase (EC 3.13.2.1). Genes: ahcY (FHS74_004149, A0A7X0B0T7)
  S-adenosyl-L-homocysteine + H2O = L-homocysteine + adenosine [RHEA:21708]
